D-alanine biosynthesis in Arcanobacterium phocae

Class: Amino-acid biosynthesis. Proteins placed by automatic annotation (unreviewed entries).

Sub-pathway: D-alanine from L-alanine
Step 1 of 1: alanine racemase (EC 5.1.1.1). Genes: SAMN04489737_0889 (A0A1H2LEP0)
  L-alanine = D-alanine [RHEA:20249]
